ANXA2
Organism: Canis lupus familiaris
Protein name: Annexin A2

Receptors in cell-cell communication lists:
ROBO4: listed by ConnectomeDB2025; inferred from the human pair; PMID 29786451
TLR2 (Toll-like receptor 2): listed by ConnectomeDB2025; inferred from the human pair; PMID 26885373
TLR4: listed by ConnectomeDB2025; inferred from the human pair; PMID 19965653